Gut microbiome atlas model msp_0786: Lysine biosynthesis
Organism: unclassified Muribaculaceae (metagenomic species pangenome msp_0786)
12 reactions.
The model file names no subsystems; reactions are grouped by the subsystem or pathway that their identifiers have in BiGG, VMH, KEGG or MetaCyc, so a group may be only a fragment of its pathway.

reaction | equation | compartment | EC | gene rule | PMID
rxn00510: N6-(L-1,3-Dicarboxypropyl)-L-lysine:NAD+ oxidoreductase | NADH + 2-Oxoglutarate + L-Lysine + H+ -> H2O + NAD + Saccharopine | cytosol | 1.5.1.7 | - | -
rxn01972: N6-Acetyl-LL-2,6-diaminoheptanedioate amidohydrolase | H2O + N-acetyl-LL-2,6-diaminopimelate -> Acetate + LL-2,6-Diaminopimelate | cytosol | 3.5.1.47 | - | -
rxn01973: N-Succinyl-LL-2,6-diaminoheptanedioate amidohydrolase | H2O + N-Succinyl-L-2,6-diaminopimelate <-> Succinate + LL-2,6-Diaminopimelate | cytosol | 3.5.1.18 | - | -
rxn01974: LL-2,6-Diaminoheptanedioate 2-epimerase | LL-2,6-Diaminopimelate <-> meso-2,6-Diaminopimelate | cytosol | 5.1.1.7 | - | -
rxn02011: UDP-N-acetylmuramoyl-L-alanyl-D-glutamate:meso-2,6- | ATP + meso-2,6-Diaminopimelate + UDP-N-acetylmuramoyl-L-alanyl-D-glutamate -> ADP + Phosphate + H+ + UDP-N-acetylmuramoyl-L-alanyl-D-gamma-glutamyl-meso-2-6-diaminopimelate | cytosol | 6.3.2.13 | - | -
rxn03164: UDP-N-acetylmuramoyl-L-alanyl-D-glutamyl-meso-2,6- | ATP + Ala-Ala + UDP-N-acetylmuramoyl-L-alanyl-D-gamma-glutamyl-meso-2-6-diaminopimelate -> ADP + Phosphate + H+ + UDP-N-acetylmuramoyl-L-alanyl-D-glutamyl-6-carboxy-L-lysyl-D-alanyl- D-alanine | cytosol | 6.3.2.10, 6.3.2.15 | - | -
rxn07441: LL-2,6-diaminoheptanedioate:2-oxoglutarate aminotransferase | 2-Oxoglutarate + LL-2,6-Diaminopimelate -> H2O + L-Glutamate + H+ + tetrahydrodipicolinate | cytosol | 2.6.1.83 | - | -
rxn03086: Acetyl-L,L-diaminopimelate aminotransferase | 2-Oxoglutarate + N-acetyl-LL-2,6-diaminopimelate <-> L-Glutamate + L-2-Acetamido-6-oxopimelate | cytosol | 2.6.1.- | - | -
rxn03087: N-Succinyl-L-2,6-diaminoheptanedioate:2-ocoglytarate | 2-Oxoglutarate + N-Succinyl-L-2,6-diaminopimelate <-> L-Glutamate + N-Succinyl-L-2-amino-6-oxopimelate | cytosol | 2.6.1.17 | - | -
rxn03030: Acetyl-CoA:L-2,3,4,5-tetrahydrodipicolinate N2-acetyltransferase | H2O + Acetyl-CoA + tetrahydrodipicolinate <-> CoA + L-2-Acetamido-6-oxopimelate | cytosol | 2.3.1.89 | - | -
rxn02928: 2,3,4,5-Tetrahydrodipicolinate:NAD+ oxidoreductase | NAD + tetrahydrodipicolinate <-> NADH + H+ + Dihydrodipicolinate | cytosol | 1.3.1.26 | - | -
rxn02929: 2,3,4,5-Tetrahydrodipicolinate:NADP+ oxidoreductase | NADP + tetrahydrodipicolinate <-> NADPH + H+ + Dihydrodipicolinate | cytosol | 1.3.1.26 | - | -